# Vesicle trafficking > post-Golgi trafficking > target membrane fusion > membrane fusion complexes > Qa-type SNARE components

Organism: Acer truncatum
Source: MapMan bin assignment (PLAZA 5.0)

Vesicle trafficking > post-Golgi trafficking > target membrane fusion > membrane fusion complexes > Qa-type SNARE components > SYP1-group component (10):
- Atru.chr2.1257
- Atru.chr6.3162
- Atru.chr10.1998
- Atru.chr8.1331
- Atru.chr10.1997
- Atru.chr3.606
- Atru.chr6.3061
- Atru.chr2.1255
- Atru.chr6.3060
- Atru.chr5.3036

Vesicle trafficking > post-Golgi trafficking > target membrane fusion > membrane fusion complexes > Qa-type SNARE components > SYP2-group component (2):
- Atru.chr6.1631
- Atru.chr6.2721

Vesicle trafficking > post-Golgi trafficking > target membrane fusion > membrane fusion complexes > Qa-type SNARE components > SYP3-group component (3):
Atru.chr12.6_Atru.chr12.7, Atru.chr7.1293, Atru.chr7.2320

Vesicle trafficking > post-Golgi trafficking > target membrane fusion > membrane fusion complexes > Qa-type SNARE components > SYP4-group component (2):
- Atru.chr2.131
- Atru.chr5.1073

Vesicle trafficking > post-Golgi trafficking > target membrane fusion > membrane fusion complexes > Qa-type SNARE components > SYP8-group component (2):
Atru.chr12.285, Atru.chr12.324

Identifier: 22.3.5.1.1
Parent bin: Vesicle trafficking > post-Golgi trafficking > target membrane fusion > membrane fusion complexes
Child terms with annotated genes: Vesicle trafficking > post-Golgi trafficking > target membrane fusion > membrane fusion complexes > Qa-type SNARE components > SYP1-group component (10); Vesicle trafficking > post-Golgi trafficking > target membrane fusion > membrane fusion complexes > Qa-type SNARE components > SYP2-group component (2); Vesicle trafficking > post-Golgi trafficking > target membrane fusion > membrane fusion complexes > Qa-type SNARE components > SYP3-group component (3); Vesicle trafficking > post-Golgi trafficking > target membrane fusion > membrane fusion complexes > Qa-type SNARE components > SYP4-group component (2); Vesicle trafficking > post-Golgi trafficking > target membrane fusion > membrane fusion complexes > Qa-type SNARE components > SYP8-group component (2)
